Organism: Oryza sativa ssp. indica
Source: MapMan bin assignment (PLAZA 5.0)

Component (2):
OsR498G0204657800.01, OsR498G0917716900.01

Component (1):
OsR498G0917247600.01

MapMan bin: Lipid metabolism > glycerolipid biosynthesis > phosphatidylethanolamine > mitochondrial phosphatidylserine decarboxylation pathway > phosphatidylserine-transfer-dependent route > UPS2-Mdm35 phospholipid transfer complex
Identifier: 5.2.4.3.1.1
Parent bin: Lipid metabolism > glycerolipid biosynthesis > phosphatidylethanolamine > mitochondrial phosphatidylserine decarboxylation pathway > phosphatidylserine-transfer-dependent route
Child terms with annotated genes: Lipid metabolism > glycerolipid biosynthesis > phosphatidylethanolamine > mitochondrial phosphatidylserine decarboxylation pathway > phosphatidylserine-transfer-dependent route > UPS2-Mdm35 phospholipid transfer complex > component UPS2 (2); Lipid metabolism > glycerolipid biosynthesis > phosphatidylethanolamine > mitochondrial phosphatidylserine decarboxylation pathway > phosphatidylserine-transfer-dependent route > UPS2-Mdm35 phospholipid transfer complex > component Mdm35 (1)
